One subsystem of EMBL GEMs Legionella feeleii WO 44C, a genome-scale metabolic model of Legionella feeleii WO 44C: 5 reactions and 4 genes.
The model file names no subsystems; reactions are grouped by the subsystem or pathway that their identifiers have in BiGG, VMH, KEGG or MetaCyc, so a group may be only a fragment of its pathway.

1. Dihydroxy acid dehydratase  2 3 dihydroxy 3 methylpentanoate
   (R)-2,3-Dihydroxy-3-methylpentanoate → H2O + R 2 Oxo 3 methylpentanoate  (cytosol)

2. Isoleucine dehydrogenase, EC 1.4.1.20, 1.4.1.9
   H2O + L-Isoleucine + NAD+ ⇌ H+ + NADH + Ammonium + R 2 Oxo 3 methylpentanoate  (cytosol)
   Genes: WP_058444576.1

3. Imidazole glycerol 3 phosphate synthase, EC 2.4.2.-, 4.1.3.-, 4.3.2.
   L-Glutamine + 5-[(5-phospho-1-deoxyribulos-1-ylamino)methylideneamino]-1-(5-phosphoribosyl)imidazole-4-carboxamide → 5-Amino-1-(5-Phospho-D-ribosyl)imidazole-4-carboxamide + D-erythro-1-(Imidazol-4-yl)glycerol 3-phosphate + L-Glutamate + 2 H+  (cytosol)
   Genes: WP_058444654.1

4. Histidinol phosphate transaminase, EC 2.6.1.9
   L-Glutamate + 3-(Imidazol-4-yl)-2-oxopropyl phosphate → 2-Oxoglutarate + H+ + L-Histidinol phosphate  (cytosol)
   Genes: WP_058444800.1 or WP_058445295.1

5. Methylmalonate semialdehyde dehydrogenase  acylating
   CoA + NAD+ + S Methylmalonate semialdehyde → CO2 + NADH + Propanoyl-CoA  (cytosol)

Genes: WP_058444800.1, WP_058445295.1, WP_058444654.1, WP_058444576.1

Subsystem: Amino acids and related molecules